Organism: Solanum tuberosum
Source: MapMan bin assignment (PLAZA 5.0)

Decarboxylase (10):
PGSC0003DMG400035067, PGSC0003DMG400014863, LOC102594238, LOC102592946, PGSC0003DMG400005443, PGSC0003DMG400005444, PGSC0003DMG400018359, PGSC0003DMG400018357, LOC102588273, LOC102580311

Tyrosine (11):
- LOC102578149 (glutathione S-transferase zeta class-like)
- LOC102578536 (tyrosine aminotransferase-like)
- LOC102579798 (homogentisate 1,2-dioxygenase)
- LOC102584172 (tyrosine aminotransferase-like)
- LOC102590152 (probable aminotransferase TAT2)
- LOC102593841 (glutathione S-transferase zeta class-like)
- LOC102594104 (probable aminotransferase TAT2)
- LOC102598851 (fumarylacetoacetase-like)
- LOC102600793 (fumarylacetoacetase-like)
- PGSC0003DMG400002037
- PGSC0003DMG400026819

MapMan bin: Amino acid metabolism > degradation > aromatic amino acid
Identifier: 4.2.8
Parent bin: Amino acid metabolism > degradation
Child terms with annotated genes: Amino acid metabolism > degradation > aromatic amino acid > aromatic amino acid decarboxylase (10); Amino acid metabolism > degradation > aromatic amino acid > tyrosine (11)
